MapMan bin: Plant reproduction > flowering > flowering modulation > FRI-C transcription effector complex > stabilizing component FRL1
Species: Manihot esculenta
Database: MapMan bin assignment (MapMan store resource 540)
Identifier: 28.1.3.4.3
Parent bin: Plant reproduction > flowering > flowering modulation > FRI-C transcription effector complex

Genes assigned to this bin (1):
- LOC110601794 (FRIGIDA-like protein 1)
